16bestgem Scytosiphon promiscuus MALE: L-valine degradation I
Organism: Scytosiphon promiscuus
6 reactions and 27 genes.

1. 3-hydroxy-2-methylpropanoyl-CoA hydrolase
   (S)-3-hydroxy-isobutanoyl-CoA + H2O -> (S)-3-hydroxy-isobutanoate + H+ + coenzyme A  (cytosol)
   Genes: (S_promiscuus_M_contig22_6404_1) or (S_promiscuus_M_contig8_18341_1) or (S_promiscuus_M_contig23_6724_1) or (S_promiscuus_M_contig71_17609_1) or (S_promiscuus_M_contig3_8731_1) or (S_promiscuus_M_contig4_12031_1) or (S_promiscuus_M_contig2_5009_1) or (S_promiscuus_M_contig13_2190_1) or (S_promiscuus_M_contig7_17112_1) or (S_promiscuus_M_contig33_10474_1)

2. 3-HYDROXYISOBUTYRATE-DEHYDROGENASE-RXN
   (S)-3-hydroxy-isobutanoate + NAD+ -> H+ + NADH + (S)-methylmalonate-semialdehyde  (cytosol)
   Genes: (S_promiscuus_M_contig2_5313_1) or (S_promiscuus_M_contig60_16644_1) or (S_promiscuus_M_contig7_17575_1) or (S_promiscuus_M_contig23_6921_1) or (S_promiscuus_M_contig39_11808_1) or (S_promiscuus_M_contig23_6877_1)

3. RXN-11213
   (S)-methylmalonate-semialdehyde + coenzyme A + NAD+ + H2O -> propanoyl-CoA + hydrogencarbonate + NADH + H+  (cytosol)
   Genes: (S_promiscuus_M_contig32_10188_1) or (S_promiscuus_M_contig16_3444_1) or (S_promiscuus_M_contig9_18880_1)

4. L-Valine:2-oxoglutarate aminotransferase
   L-valine + 2-oxoglutarate <-> L-glutamate + 3-methyl-2-oxobutanoate  (cytosol)
   Genes: (S_promiscuus_M_contig5_14440_1 and S_promiscuus_M_contig5_14449_1) or (S_promiscuus_M_contig5_14450_1) or (S_promiscuus_M_contig8_18279_1) or (S_promiscuus_M_contig5_14449_1) or (S_promiscuus_M_contig5_14440_1)

5. 3-Methyl-2-oxobutanoate:NAD+ oxidoreductase
   3-methyl-2-oxobutanoate + coenzyme A + NAD+ -> isobutanoyl-CoA + CO2 + NADH  (cytosol)
   Genes: (S_promiscuus_M_contig3_8888_1) or (S_promiscuus_M_contig3_8887_1) or (S_promiscuus_M_contig9_19094_1)

6. isobutyryl-CoA dehydrogenase
   isobutanoyl-CoA + an oxidized electron-transfer flavoprotein + H+ -> methylacrylyl-CoA + a reduced electron-transfer flavoprotein  (cytosol)
   Genes: S_promiscuus_M_contig23_6823_1